# Pertussis - Burkholderia mallei NCTC 10247
KEGG pathway bmn05133
Organism: Burkholderia mallei NCTC 10247 (Prokaryotes > Bacteria > Betaproteobacteria > Burkholderia)
The steps and any description are KEGG's general ones. This genome's genes are matched to them by orthology.
Class: Human Diseases > Infectious disease: bacterial

Pertussis, also known as whooping cough, is an acute respiratory infectious disease caused by a bacteria called Bordetella Pertussis. The characteristic symptoms are paroxysmal cough, inspiratory wheezing and post-tussive vomiting. Following the inhalation of respiratory secretions from an infected individual, bacteria enter the upper respiratory tract and adhere to epithelial cells. Several adhesion factors have been implicated: the filamentous hemagglutinin (FHA), fimbriae, and pertactin (Prn). Pertussis toxin (Ptx) and adenylate cyclase toxin (ACT) have been identified so far as major protein toxins of B. pertussis. PTX is a hexameric AB5-type exotoxin. Catalytic A subunit catalyzes the ADP-ribosylation of the Gi subunits of the heterotrimeric G protein, then inhibits multiple downstream pathways. ACT is able to penetrate the cytoplasmic membrane of host cells and becomes activated through the cleavage and the binding of calmodulin (CaM). Activated ACT converts ATP to cyclic AMP and subverts cellular signaling pathways.

## Interactions and regulation (reference wiring, genes placed by orthology)
BMA10247_0846 [fimA] is linked to Heparin (relation type not given).
BMA10247_A0492 [fhaB] is linked to Glycolipid (relation type not given).

## Genes
BMA10247_0846: fimbrial protein [K07345]
BMA10247_1607: fimbrial usher protein [K07347]
BMA10247_3155: type I secretion outer membrane protein, TolC family [K12340]
BMA10247_A1327: putative outer membrane protein TolC [K12340]
BMA10247_A0492: hemagglutinin, homlog [K15125]
